# Novobiocin biosynthesis - Fidelibacter multiformis
KEGG pathway fml00401
Organism: Fidelibacter multiformis (Prokaryotes > Bacteria > Fidelibacterota > Fidelibacter)
Projected from a reference pathway through KEGG orthologs, so not all of it need apply to this organism.
Only part of this genome's gene assignments is listed here.
Class: Metabolism > Biosynthesis of other secondary metabolites

## Reactions
L-Tyrosine <=> 3-(4-Hydroxyphenyl)pyruvate. L-Tyrosine + 2-Oxoglutarate <=> 3-(4-Hydroxyphenyl)pyruvate + L-Glutamate (R00734, EC 2.6.1.1, 2.6.1.9). Catalysed by aspartate aminotransferase: gntC (FMIA91_15290); histidinol-phosphate aminotransferase: hisC (FMIA91_11400).
